Organism: Plasmodium knowlesi strain H. Proteins placed by automatic annotation (unreviewed entries).

Member: cytochrome-c oxidase (EC 7.1.1.9). Genes: PKNH_MIT01800 (A0A679L8H8)
  4 Fe(II)-[cytochrome c] + O2 + 8 H(+)(in) = 4 Fe(III)-[cytochrome c] + 2 H2O + 4 H(+)(out) [RHEA:11436]

Pathway: oxidative phosphorylation (energy metabolism) in Plasmodium knowlesi strain H.
